Chorismate biosynthesis in Leptospira kirschneri str. 200802841

Class: Metabolic intermediate biosynthesis. Proteins placed by automatic annotation (unreviewed entries).

Sub-pathway: chorismate from D-erythrose 4-phosphate and phosphoenolpyruvate
Step 2 of 7: 3-dehydroquinate synthase (EC 4.2.3.4). Genes: aroB (LEP1GSC131_3154, A0A828YB61)
  7-phospho-2-dehydro-3-deoxy-D-arabino-heptonate = 3-dehydroquinate + phosphate [RHEA:21968]
Step 3 of 7: 3-dehydroquinate dehydratase (EC 4.2.1.10). Genes: aroD (LEP1GSC131_3921, A0A828Y0G6)
  3-dehydroquinate = 3-dehydroshikimate + H2O [RHEA:21096]
Step 4 of 7: shikimate dehydrogenase (NADP(+)) (EC 1.1.1.25). Genes: aroE (LEP1GSC131_0219, A0A828XY44)
  shikimate + NADP(+) = 3-dehydroshikimate + NADPH + H(+) [RHEA:17737]
Step 5 of 7: shikimate kinase (EC 2.7.1.71). Genes: aroK (LEP1GSC131_3192, A0A828YB38)
  shikimate + ATP = 3-phosphoshikimate + ADP + H(+) [RHEA:13121]
Step 6 of 7: 3-phosphoshikimate 1-carboxyvinyltransferase (EC 2.5.1.19). Genes: aroA (LEP1GSC131_0793, A0A828XZH3)
  3-phosphoshikimate + phosphoenolpyruvate = 5-O-(1-carboxyvinyl)-3-phosphoshikimate + phosphate [RHEA:21256]
Step 7 of 7: chorismate synthase (EC 4.2.3.5). Genes: aroC (LEP1GSC131_3813, A0A828Y0J9)
  5-O-(1-carboxyvinyl)-3-phosphoshikimate = chorismate + phosphate [RHEA:21020]
